TLR8: predicted functional interactions
Reactome functional interaction network. Organism: Homo sapiens.

TLR8 has a predicted functional interaction (classifier score) with AIF1 (0.93), ARHGAP30 (0.90), ARHGAP9 (0.88), BTK (0.97), C1QA (0.94), C1QB (0.94), C1QC (0.95), C3AR1 (0.96), CCR1 (0.90), CCR2 (0.95), CCR5 (0.89), CD14 (0.89), CD163 (0.95), CD33 (0.94), CD3G (0.88), CD4 (0.89), CD53 (0.93), CD84 (0.91), CD86 (0.92), CLEC4A (0.90), CSF1R (0.89), CSF2RB (0.89), CXCR6 (0.89), CYBB (0.93), DOK2 (0.89), FCER1G (0.94), FCGR2A (0.94), FCGR3A (0.94), FPR1 (0.92), FPR3 (0.94), GPR34 (0.90), GPR65 (0.90), HAVCR2 (0.93), HCK (0.92), HLA-DQA1 (0.90), IL12RB1 (0.89), ITGAL (0.91), ITGB2 (0.96), JAML (0.88), LAIR1 (0.94), LAPTM5 (0.95), LILRB1 (0.89), LILRB2 (0.89), LILRB4 (0.94), LYZ (0.92), MARCHF1 (0.88), MPEG1 (0.93), NLRC4 (0.90), PTPRC (0.90), RNASE6 (0.94), SASH3 (0.92), SCIMP (0.89), SIGLEC10 (0.95), SLA (0.90), TASL (0.90), TLR1 (0.88), TLR7 (0.95), TLR9 (0.97), TRAV13-1 (0.89), VSIG4 (0.96).